MapMan bin: Cellular respiration > oxidative phosphorylation > NADH dehydrogenase complex > non-core modules > beta subcomplex > component NDUFB8
Species: Miscanthus sinensis
Database: MapMan bin assignment (PLAZA 5.0)
Identifier: 2.4.1.4.2.6
Parent bin: Cellular respiration > oxidative phosphorylation > NADH dehydrogenase complex > non-core modules > beta subcomplex

Genes assigned to this bin (2):
- Misin02G277100
- Misin01G287500
